A KEGG organism pathway
Organism: Candidatus Filomicrobium marinum Y (Prokaryotes > Bacteria > Alphaproteobacteria > Filomicrobium)
Genes are placed on KEGG's reference pathway by orthology. The organism may not use every step.

[Reaction sequence 1 (genes listed for only part of it)]
Step 1: GTP => Formamidopyrimidine nucleoside triphosphate. GTP + H2O <=> Formamidopyrimidine nucleoside triphosphate (R00428, EC 3.5.4.16). Catalysed by GTP cyclohydrolase IA: folE (BN1229_v1_1455), folE (BN1229_v1_1968).
Step 2: Formamidopyrimidine nucleoside triphosphate => 2,5-Diaminopyrimidine nucleoside triphosphate. Formamidopyrimidine nucleoside triphosphate + H2O <=> 2,5-Diaminopyrimidine nucleoside triphosphate + Formate (R05046, EC 3.5.4.16). Catalysed by GTP cyclohydrolase IA: folE.
Step 3: 2,5-Diaminopyrimidine nucleoside triphosphate <=> 2,5-Diamino-6-(5'-triphosphoryl-3',4'-trihydroxy-2'-oxopentyl)-amino-4-oxopyrimidine (R05048, EC 3.5.4.16). Catalysed by GTP cyclohydrolase IA: folE.
Step 4: 2,5-Diamino-6-(5'-triphosphoryl-3',4'-trihydroxy-2'-oxopentyl)-amino-4-oxopyrimidine => 7,8-Dihydroneopterin 3'-triphosphate. 7,8-Dihydroneopterin 3'-triphosphate + H2O <=> 2,5-Diamino-6-(5'-triphosphoryl-3',4'-trihydroxy-2'-oxopentyl)-amino-4-oxopyrimidine (R04639, EC 3.5.4.16). Catalysed by GTP cyclohydrolase IA: folE.
Step 5: 7,8-Dihydroneopterin 3'-triphosphate => Dihydroneopterin phosphate. Reaction R04638. No gene is listed for this step.
Step 6: Dihydroneopterin phosphate => 7,8-Dihydroneopterin. Reaction R04621. No gene is listed for this step.
- Alternative to steps 5-6: 7,8-Dihydroneopterin 3'-triphosphate => 7,8-Dihydroneopterin. 7,8-Dihydroneopterin 3'-triphosphate + 3 H2O <=> 7,8-Dihydroneopterin + 3 Orthophosphate (R04620, EC 3.1.3.1). Catalysed by alkaline phosphatase D: BN1229_v1_0262.
Step 7: 7,8-Dihydroneopterin => 6-(Hydroxymethyl)-7,8-dihydropterin. 7,8-Dihydroneopterin <=> Glycolaldehyde + 6-(Hydroxymethyl)-7,8-dihydropterin (R03504, EC 4.1.2.25). Catalysed by 7,8-dihydroneopterin aldolase/epimerase/oxygenase: BN1229_v1_0578.
Step 8: 6-(Hydroxymethyl)-7,8-dihydropterin => 6-Hydroxymethyl-7,8-dihydropterin diphosphate. ATP + 6-(Hydroxymethyl)-7,8-dihydropterin <=> AMP + 6-Hydroxymethyl-7,8-dihydropterin diphosphate (R03503, EC 2.7.6.3). Catalysed by 2-amino-4-hydroxy-6-hydroxymethyldihydropteridine diphosphokinase: folK (BN1229_v1_0593).
Step 9: From the product of step 7: 6-(Hydroxymethyl)-7,8-dihydropterin => Dihydropteroate. 6-(Hydroxymethyl)-7,8-dihydropterin + 4-Aminobenzoate <=> Dihydropteroate + H2O (R03066, EC 2.5.1.15). Catalysed by dihydropteroate synthase: BN1229_v1_0248.
Step 10: From the product of step 8: 6-Hydroxymethyl-7,8-dihydropterin diphosphate => Dihydropteroate. 6-Hydroxymethyl-7,8-dihydropterin diphosphate + 4-Aminobenzoate <=> Diphosphate + Dihydropteroate (R03067, EC 2.5.1.15). Catalysed by dihydropteroate synthase: BN1229_v1_0248.
Step 11: Dihydropteroate => Dihydrofolate. ATP + Dihydropteroate + L-Glutamate <=> ADP + Orthophosphate + Dihydrofolate (R02237, EC 6.3.2.12, 6.3.2.17). Catalysed by dihydrofolate synthase / folylpolyglutamate synthase: BN1229_v1_1745.
Step 12: Dihydrofolate <=> Tetrahydrofolate. Tetrahydrofolate + NAD+ <=> Dihydrofolate + NADH + H+ (R00936, EC 1.5.1.3). Catalysed by dihydrofolate reductase: BN1229_v1_4009. Alternatively: Tetrahydrofolate + NADP+ <=> Dihydrofolate + NADPH + H+ (R00939, EC 1.5.1.3). Catalysed by dihydrofolate reductase: BN1229_v1_4009.

[Reaction sequence 2]
Step 1: GTP => Formamidopyrimidine nucleoside triphosphate. Reaction R00428 (folE), as in step 1 of reaction sequence 1.
Step 2: Formamidopyrimidine nucleoside triphosphate => 2,5-Diaminopyrimidine nucleoside triphosphate. Reaction R05046 (folE), as in step 2 of reaction sequence 1.
Step 3: 2,5-Diaminopyrimidine nucleoside triphosphate => 2,5-Diamino-6-(5'-triphosphoryl-3',4'-trihydroxy-2'-oxopentyl)-amino-4-oxopyrimidine. Reaction R05048 (folE), as in step 3 of reaction sequence 1.
Step 4: 2,5-Diamino-6-(5'-triphosphoryl-3',4'-trihydroxy-2'-oxopentyl)-amino-4-oxopyrimidine => 7,8-Dihydroneopterin 3'-triphosphate. Reaction R04639 (folE), as in step 4 of reaction sequence 1.
Step 5: 7,8-Dihydroneopterin 3'-triphosphate => 6-Carboxy-5,6,7,8-tetrahydropterin. 7,8-Dihydroneopterin 3'-triphosphate + H2O <=> 6-Carboxy-5,6,7,8-tetrahydropterin + Acetaldehyde + Triphosphate (R09959, EC 4.1.2.50). Catalysed by 6-pyruvoyltetrahydropterin/6-carboxytetrahydropterin synthase: queD (BN1229_v1_3094).
Step 6: 6-Carboxy-5,6,7,8-tetrahydropterin => 7-Carboxy-7-carbaguanine. 6-Carboxy-5,6,7,8-tetrahydropterin <=> 7-Carboxy-7-carbaguanine + Ammonia (R10002, EC 4.3.99.3). Catalysed by 7-carboxy-7-deazaguanine synthase: queE (BN1229_v1_3095).
Step 7: 7-Carboxy-7-carbaguanine => 7-Cyano-7-carbaguanine. 2 ATP + Ammonia + 7-Carboxy-7-carbaguanine <=> 2 AMP + 2 Diphosphate + 7-Cyano-7-carbaguanine (R09978, EC 6.3.4.20). Catalysed by 7-cyano-7-deazaguanine synthase: queC (BN1229_v1_3097).
Step 8: 7-Cyano-7-carbaguanine => 7-Aminomethyl-7-carbaguanine. 7-Aminomethyl-7-carbaguanine + 2 NADP+ <=> 7-Cyano-7-carbaguanine + 2 NADPH + 2 H+ (R07605, EC 1.7.1.13). Catalysed by 7-cyano-7-deazaguanine reductase: queF (BN1229_v1_3093).

[Reaction sequence 3]
Step 1: GTP => (8S)-3',8-Cyclo-7,8-dihydroguanosine 5'-triphosphate. GTP + S-Adenosyl-L-methionine + Reduced acceptor <=> (8S)-3',8-Cyclo-7,8-dihydroguanosine 5'-triphosphate + 5'-Deoxyadenosine + L-Methionine + Acceptor (R09394, EC 4.1.99.22). Catalysed by GTP 3',8-cyclase: moaA (BN1229_v1_1604).
Step 2: (8S)-3',8-Cyclo-7,8-dihydroguanosine 5'-triphosphate => Precursor Z. (8S)-3',8-Cyclo-7,8-dihydroguanosine 5'-triphosphate + H2O <=> Precursor Z + Diphosphate (R11372, EC 4.6.1.17). Catalysed by cyclic pyranopterin monophosphate synthase: moaC (BN1229_v1_2956).
Step 3: Precursor Z => Molybdopterin. Precursor Z + 2 Thiocarboxy-[sulfur-carrier protein] <=> Molybdopterin + 2 Sulfur-carrier protein (R09395, EC 2.8.1.12). Catalysed by molybdopterin synthase catalytic subunit: moaE (BN1229_v1_0075).
Step 4: Molybdopterin => Adenylated molybdopterin. ATP + Molybdopterin <=> Diphosphate + Adenylated molybdopterin (R09726, EC 2.7.7.75). Catalysed by molybdopterin adenylyltransferase: moaB (BN1229_v1_3896).
Step 5: Adenylated molybdopterin => Molybdoenzyme molybdenum cofactor. Adenylated molybdopterin + Molybdate <=> Molybdoenzyme molybdenum cofactor + AMP + H2O (R09735, EC 2.10.1.1). Catalysed by molybdopterin molybdotransferase: BN1229_v1_1350, BN1229_v1_2955.

[Further reactions]
- GTP => 2,5-Diamino-6-(5-phospho-D-ribosylamino)pyrimidin-4(3H)-one. GTP + 4 H2O <=> Formate + 2,5-Diamino-6-(5-phospho-D-ribosylamino)pyrimidin-4(3H)-one + 2 Orthophosphate (R00425, EC 3.5.4.25). Catalysed by GTP cyclohydrolase II: BN1229_v1_2149; 3,4-dihydroxy 2-butanone 4-phosphate synthase / GTP cyclohydrolase II: ribB (BN1229_v1_2582).
- 7,8-Dihydroneopterin 3'-triphosphate => 6-Pyruvoyltetrahydropterin. 7,8-Dihydroneopterin 3'-triphosphate <=> 6-Pyruvoyltetrahydropterin + Triphosphate (R04286, EC 4.2.3.12). Catalysed by 6-pyruvoyltetrahydropterin/6-carboxytetrahydropterin synthase: queD.
- 7,8-Dihydroneopterin => 7,8-Dihydroxanthopterin. 7,8-Dihydroneopterin + Oxygen <=> 7,8-Dihydroxanthopterin + Formate + Glycolaldehyde (R11037, EC 1.13.11.81). Catalysed by 7,8-dihydroneopterin aldolase/epimerase/oxygenase: BN1229_v1_0578.
- 7,8-Dihydroneopterin <=> 7,8-Dihydromonapterin (R11073, EC 5.1.99.8). Catalysed by 7,8-dihydroneopterin aldolase/epimerase/oxygenase: BN1229_v1_0578.
- Dihydrofolate <=> Folate. Dihydrofolate + NAD+ <=> Folate + NADH + H+ (R02235, EC 1.5.1.3). Catalysed by dihydrofolate reductase: BN1229_v1_4009.
- Folate => Tetrahydrofolate. Tetrahydrofolate + 2 NAD+ <=> Folate + 2 NADH + 2 H+ (R00937, EC 1.5.1.3). Catalysed by dihydrofolate reductase: BN1229_v1_4009.
- Tetrahydrofolate <=> THF-L-glutamate. ATP + Tetrahydrofolate + L-Glutamate <=> ADP + Orthophosphate + THF-L-glutamate (R00942, EC 6.3.2.17). Catalysed by dihydrofolate synthase / folylpolyglutamate synthase: BN1229_v1_1745.
- Folate => Tetrahydrofolate. Tetrahydrofolate + 2 NADP+ <=> Folate + 2 NADPH + 2 H+ (R00940, EC 1.5.1.3). Catalysed by dihydrofolate reductase: BN1229_v1_4009.
- Dihydrofolate <=> Folate. Dihydrofolate + NADP+ <=> Folate + NADPH + H+ (R02236, EC 1.5.1.3). Catalysed by dihydrofolate reductase: BN1229_v1_4009.
- 4a-Hydroxytetrahydrobiopterin => Dihydrobiopterin. 4a-Hydroxytetrahydrobiopterin <=> Dihydrobiopterin + H2O (R04734, EC 4.2.1.96). Catalysed by 4a-hydroxytetrahydrobiopterin dehydratase: BN1229_v1_0592.
- 7,8-Dihydrobiopterin => Tetrahydrobiopterin. Tetrahydrobiopterin + NADP+ <=> 7,8-Dihydrobiopterin + NADPH + H+ (R11765, EC 1.5.1.3). Catalysed by dihydrofolate reductase: BN1229_v1_4009.
- Molybdoenzyme molybdenum cofactor => Guanylyl molybdenum cofactor. Molybdoenzyme molybdenum cofactor + GTP <=> Guanylyl molybdenum cofactor + Diphosphate (R11581, EC 2.7.7.77). Catalysed by molybdenum cofactor guanylyltransferase: mobA (BN1229_v1_1624).
- Molybdoenzyme molybdenum cofactor => Cytidylyl molybdenum cofactor. Molybdoenzyme molybdenum cofactor + CTP <=> Cytidylyl molybdenum cofactor + Diphosphate (R11582, EC 2.7.7.76). Catalysed by molybdenum cofactor cytidylyltransferase: BN1229_v1_3583.
- Chorismate => 4-Amino-4-deoxychorismate. Chorismate + L-Glutamine <=> 4-Amino-4-deoxychorismate + L-Glutamate (R01716, EC 2.6.1.85). Catalysed by para-aminobenzoate synthetase / 4-amino-4-deoxychorismate lyase: BN1229_v1_3821.
- 4-Amino-4-deoxychorismate => 4-Aminobenzoate. 4-Amino-4-deoxychorismate <=> 4-Aminobenzoate + Pyruvate (R05553, EC 4.1.3.38). Catalysed by para-aminobenzoate synthetase / 4-amino-4-deoxychorismate lyase: BN1229_v1_3821.
- 7,8-Dihydromethanopterin => 5,6,7,8-Tetrahydromethanopterin. 5,6,7,8-Tetrahydromethanopterin + NADP+ <=> 7,8-Dihydromethanopterin + H+ + NADPH (R03388, EC 1.5.1.47). Catalysed by dihydromethanopterin reductase: BN1229_v1_0396.
- 5,6,7,8-Tetrahydromethanopterin => Tetrahydrosarcinapterin. ATP + 5,6,7,8-Tetrahydromethanopterin + L-Glutamate <=> ADP + Orthophosphate + Tetrahydrosarcinapterin (R09594, EC 6.3.2.33). Catalysed by tetrahydromethanopterin:alpha-L-glutamate ligase: BN1229_v1_0587.
- 7,8-Dihydromethanopterin => 5,6,7,8-Tetrahydromethanopterin. 5,6,7,8-Tetrahydromethanopterin + Acceptor <=> 7,8-Dihydromethanopterin + Reduced acceptor (R10802, EC 1.5.99.15). Catalysed by dihydromethanopterin reductase (acceptor): BN1229_v1_0580.
- 5-Phospho-alpha-D-ribose 1-diphosphate + 4-Hydroxybenzoate => 4-(beta-D-Ribofuranosyl)phenol 5'-phosphate. 5-Phospho-alpha-D-ribose 1-diphosphate + 4-Hydroxybenzoate <=> 4-(beta-D-Ribofuranosyl)phenol 5'-phosphate + CO2 + Diphosphate (R11102, EC 2.4.2.54). Catalysed by beta-ribofuranosylaminobenzene 5'-phosphate synthase: mptG (BN1229_v1_0591).
- THF-polyglutamate <=> THF-polyglutamate. ATP + THF-polyglutamate(n) + L-Glutamate <=> ADP + Orthophosphate + THF-polyglutamate(n+1) (R04241, EC 6.3.2.17). Catalysed by dihydrofolate synthase / folylpolyglutamate synthase: BN1229_v1_1745.

[Compounds on the reference map, across all species]
GTP; Tetrahydrofolate; 5-Phospho-alpha-D-ribose 1-diphosphate; 4-Hydroxybenzoate; Chorismate; Glycolaldehyde; Dihydrobiopterin; Tetrahydrobiopterin; Dihydrofolate; Folate; 4-Aminobenzoate; Sepiapterin; Dihydropteroate; 5,6,7,8-Tetrahydromethanopterin; 6-(Hydroxymethyl)-7,8-dihydropterin; 2,5-Diamino-6-(5-phospho-D-ribosylamino)pyrimidin-4(3H)-one; Pyrimidodiazepine; 7,8-Dihydrobiopterin; THF-polyglutamate; 6-Pyruvoyltetrahydropterin; 6-Lactoyl-5,6,7,8-tetrahydropterin; 6-Hydroxymethyl-7,8-dihydropterin diphosphate; 7,8-Dihydroneopterin; 7,8-Dihydroneopterin 3'-triphosphate; Formamidopyrimidine nucleoside triphosphate; 2,5-Diaminopyrimidine nucleoside triphosphate; Molybdopterin; Dihydroneopterin phosphate; Neopterin; 7,8-Dihydromethanopterin; 2,5-Diamino-6-(5'-triphosphoryl-3',4'-trihydroxy-2'-oxopentyl)-amino-4-oxopyrimidine; Biopterin; THF-L-glutamate; 4-Amino-4-deoxychorismate; 4a-Hydroxytetrahydrobiopterin; 7-Cyano-7-carbaguanine; 7-Aminomethyl-7-carbaguanine; Molybdoenzyme molybdenum cofactor; Precursor Z; Tetrahydrosarcinapterin; Adenylated molybdopterin; Guanylyl molybdenum cofactor; 6-Carboxy-5,6,7,8-tetrahydropterin; 7-Carboxy-7-carbaguanine; L-threo-Tetrahydrobiopterin; 4-(beta-D-Ribofuranosyl)aniline 5'-phosphate; N-[(7,8-Dihydropterin-6-yl)methyl]-4-(beta-D-ribofuranosyl)aniline 5'-phosphate; 7,8-Dihydroneopterin 2'-phosphate; 7,8-Dihydroneopterin 2',3'-cyclic phosphate; 5,6,7,8-Tetrahydromonapterin; 7,8-Dihydromonapterin; 7,8-Dihydroxanthopterin; 7,8-Dihydromonapterin 3'-triphosphate; 4-(beta-D-Ribofuranosyl)phenol 5'-phosphate; (8S)-3',8-Cyclo-7,8-dihydroguanosine 5'-triphosphate; Cytidylyl molybdenum cofactor; Thio-molybdenum cofactor; 6-(1'-Hydroxy-2'-oxopropyl)-tetrahydropterin

This pathway is Folate biosynthesis - Candidatus Filomicrobium marinum Y.
KEGG pathway fiy00790
Class: Metabolism > Metabolism of cofactors and vitamins

[Modules complete in this genome]
- Tetrahydrofolate biosynthesis, GTP => THF (M00126)
- Molybdenum cofactor biosynthesis, GTP => molybdenum cofactor (M00880)
- PreQ1 biosynthesis, GTP => 7-Aminomethyl-7-deazaguanine (M00988)

[Related pathways]
- Purine metabolism; Benzoate degradation; Phenylalanine, tyrosine and tryptophan biosynthesis; One carbon pool by folate; Methane metabolism
